A KEGG organism pathway
Organism: Pseudomonas koreensis (Prokaryotes > Bacteria > other Gammaproteobacteria > Pseudomonas)
Projected from a reference pathway through KEGG orthologs, so not all of it need apply to this organism.

[Reactions]
- 2-Oxo-2,3-dihydrofuran-5-acetate => 3-Oxoadipate. 2-Oxo-2,3-dihydrofuran-5-acetate + H2O <=> 3-Oxoadipate (R02991, EC 3.1.1.24). Catalysed by 3-oxoadipate enol-lactonase: AYO71_09125, AYO71_09780.
- Cyclohexane-1-carboxylate => trans-4-Hydroxycyclohexanecarboxylate. Cyclohexane-1-carboxylate + 2 Reduced ferredoxin + Oxygen + 2 H+ <=> trans-4-Hydroxycyclohexanecarboxylate + 2 Oxidized ferredoxin + H2O (R13327, EC 1.14.15.40). Catalysed by ferredoxin, 2Fe-2S: AYO71_24965.
- 2-Hydroxymuconate <=> gamma-Oxalocrotonate (R03966, EC 5.3.2.6). Catalysed by 4-oxalocrotonate tautomerase: AYO71_16650, AYO71_16810.
- 3-Oxoadipyl-CoA => Succinyl-CoA + Acetyl-CoA. Succinyl-CoA + Acetyl-CoA <=> CoA + 3-Oxoadipyl-CoA (R00829, EC 2.3.1.16, 2.3.1.174). Catalysed by acetyl-CoA acyltransferase: fadA (AYO71_21255), AYO71_22485; 3-oxoadipyl-CoA thiolase: AYO71_09100.
- 3,4-Dihydroxybenzoate => 3-Carboxy-cis,cis-muconate. 3,4-Dihydroxybenzoate + Oxygen <=> 3-Carboxy-cis,cis-muconate (R01631, EC 1.13.11.3). Catalysed by protocatechuate 3,4-dioxygenase, alpha subunit: AYO71_09110; protocatechuate 3,4-dioxygenase, beta subunit: AYO71_09105.
- 3-Carboxy-cis,cis-muconate => 2-Carboxy-2,5-dihydro-5-oxofuran-2-acetate. 2-Carboxy-2,5-dihydro-5-oxofuran-2-acetate <=> 3-Carboxy-cis,cis-muconate (R03307, EC 5.5.1.2). Catalysed by 3-carboxy-cis,cis-muconate cycloisomerase: AYO71_09120.
- 2-Carboxy-2,5-dihydro-5-oxofuran-2-acetate <=> 2-Oxo-2,3-dihydrofuran-5-acetate. 2-Carboxy-2,5-dihydro-5-oxofuran-2-acetate <=> 2-Oxo-2,3-dihydrofuran-5-acetate + CO2 (R03470, EC 4.1.1.44). Catalysed by 4-carboxymuconolactone decarboxylase: AYO71_09130, AYO71_06960, AYO71_14230, AYO71_14250, AYO71_18185.
- 4-Hydroxybenzoate <=> 3,4-Dihydroxybenzoate. 4-Hydroxybenzoate + Oxygen + NADPH + H+ <=> 3,4-Dihydroxybenzoate + NADP+ + H2O (R01298, EC 1.14.13.2). Catalysed by p-hydroxybenzoate 3-monooxygenase: AYO71_24320.
- 4-Hydroxybenzoyl-CoA => 4-Hydroxybenzoate. 4-Hydroxybenzoyl-CoA + H2O <=> 4-Hydroxybenzoate + CoA (R01301, EC 3.1.2.23). Catalysed by 4-hydroxybenzoyl-CoA thioesterase: AYO71_23985.
- 3-Hydroxypimeloyl-CoA => 3-Oxopimeloyl-CoA. 3-Hydroxypimeloyl-CoA + NAD+ <=> 3-Oxopimeloyl-CoA + NADH + H+ (R05305, EC 1.1.1.35). Catalysed by 3-hydroxyacyl-CoA dehydrogenase / enoyl-CoA hydratase / 3-hydroxybutyryl-CoA epimerase: AYO71_11620; 3-hydroxyacyl-CoA dehydrogenase / enoyl-CoA hydratase / 3-hydroxybutyryl-CoA epimerase / enoyl-CoA isomerase: fadB (AYO71_21260).
- 3-Oxopimeloyl-CoA => Glutaryl-CoA. 3-Oxopimeloyl-CoA + CoA <=> Glutaryl-CoA + Acetyl-CoA (R05586, EC 2.3.1.16). Catalysed by acetyl-CoA acyltransferase: fadA, AYO71_22485.
- Glutaryl-CoA => Crotonoyl-CoA. Glutaryl-CoA + Electron-transferring flavoprotein <=> Crotonoyl-CoA + Reduced electron-transferring flavoprotein + CO2 (R02488, EC 1.3.8.6). Catalysed by glutaryl-CoA dehydrogenase: AYO71_03505.
- Crotonoyl-CoA => (S)-3-Hydroxybutanoyl-CoA. (S)-3-Hydroxybutanoyl-CoA <=> Crotonoyl-CoA + H2O (R03026, EC 4.2.1.17). Catalysed by enoyl-CoA hydratase: AYO71_16395, AYO71_16630; 3-hydroxyacyl-CoA dehydrogenase / enoyl-CoA hydratase / 3-hydroxybutyryl-CoA epimerase: AYO71_11620; 3-hydroxyacyl-CoA dehydrogenase / enoyl-CoA hydratase / 3-hydroxybutyryl-CoA epimerase / enoyl-CoA isomerase: fadB.
- (S)-3-Hydroxybutanoyl-CoA => Acetoacetyl-CoA. (S)-3-Hydroxybutanoyl-CoA + NADP+ <=> Acetoacetyl-CoA + NADPH + H+ (R01976, EC 1.1.1.157). Catalysed by 3-hydroxybutyryl-CoA dehydrogenase: AYO71_16625.
- Acetoacetyl-CoA => Acetyl-CoA. 2 Acetyl-CoA <=> CoA + Acetoacetyl-CoA (R00238, EC 2.3.1.16, 2.3.1.9). Catalysed by acetyl-CoA C-acetyltransferase: AYO71_06085, AYO71_11615, AYO71_13430, AYO71_16385; acetyl-CoA acyltransferase: fadA, AYO71_22485.

The pathway described above: Benzoate degradation - Pseudomonas koreensis
KEGG pathway pkr00362
Class: Metabolism > Xenobiotics biodegradation and metabolism
